A KEGG organism pathway
Organism: Sulfurifustis variabilis (Prokaryotes > Bacteria > other Gammaproteobacteria > Sulfurifustis)
Genes are placed on KEGG's reference pathway by orthology. The organism may not use every step.

## Reactions
  UDP-N-acetyl-alpha-D-glucosamine => UDP-N-acetyl-3-(1-carboxyvinyl)-D-glucosamine. Phosphoenolpyruvate + UDP-N-acetyl-alpha-D-glucosamine <=> UDP-N-acetyl-3-(1-carboxyvinyl)-D-glucosamine + Orthophosphate (R00660, EC 2.5.1.7). Catalysed by UDP-N-acetylglucosamine 1-carboxyvinyltransferase: SVA_0659.
  UDP-N-acetyl-3-(1-carboxyvinyl)-D-glucosamine => UDP-N-acetylmuramate. UDP-N-acetylmuramate + NAD+ <=> UDP-N-acetyl-3-(1-carboxyvinyl)-D-glucosamine + NADH + H+ (R03191, EC 1.3.1.98). Catalysed by UDP-N-acetylmuramate dehydrogenase: SVA_0697.
  UDP-N-acetylmuramate => UDP-N-acetylmuramoyl-L-alanine. ATP + UDP-N-acetylmuramate + L-Alanine <=> ADP + Orthophosphate + UDP-N-acetylmuramoyl-L-alanine (R03193, EC 6.3.2.8). Catalysed by UDP-N-acetylmuramate--alanine ligase: SVA_0696.
  UDP-N-acetylmuramoyl-L-alanine => UDP-N-acetylmuramoyl-L-alanyl-D-glutamate. ATP + UDP-N-acetylmuramoyl-L-alanine + D-Glutamate <=> ADP + Orthophosphate + UDP-N-acetylmuramoyl-L-alanyl-D-glutamate (R02783, EC 6.3.2.9). Catalysed by UDP-N-acetylmuramoylalanine--D-glutamate ligase: SVA_0693.
  UDP-N-acetylmuramoyl-L-alanyl-gamma-D-glutamyl-L-lysine + D-Alanyl-D-alanine => UDPMurNAc(oyl-L-Ala-D-gamma-Glu-L-Lys-D-Ala-D-Ala). ATP + UDP-N-acetylmuramoyl-L-alanyl-gamma-D-glutamyl-L-lysine + D-Alanyl-D-alanine <=> ADP + Orthophosphate + UDPMurNAc(oyl-L-Ala-D-gamma-Glu-L-Lys-D-Ala-D-Ala) (R04573, EC 6.3.2.10). Catalysed by UDP-N-acetylmuramoyl-tripeptide--D-alanyl-D-alanine ligase: SVA_0691.
  UDPMurNAc(oyl-L-Ala-D-gamma-Glu-L-Lys-D-Ala-D-Ala) + di-trans,poly-cis-Undecaprenyl phosphate => MurAc(oyl-L-Ala-D-gamma-Glu-L-Lys-D-Ala-D-Ala)-diphospho-undecaprenol. UDPMurNAc(oyl-L-Ala-D-gamma-Glu-L-Lys-D-Ala-D-Ala) + di-trans,poly-cis-Undecaprenyl phosphate <=> UMP + MurAc(oyl-L-Ala-D-gamma-Glu-L-Lys-D-Ala-D-Ala)-diphospho-undecaprenol (R05629, EC 2.7.8.13). Catalysed by phospho-N-acetylmuramoyl-pentapeptide-transferase: SVA_0692.
  MurAc(oyl-L-Ala-D-gamma-Glu-L-Lys-D-Ala-D-Ala)-diphospho-undecaprenol => Undecaprenyl-diphospho-N-acetylmuramoyl-(N-acetylglucosamine)-L-alanyl-gamma-D-glutamyl-L-lysyl-D-alanyl-D-alanine. MurAc(oyl-L-Ala-D-gamma-Glu-L-Lys-D-Ala-D-Ala)-diphospho-undecaprenol + UDP-N-acetyl-alpha-D-glucosamine <=> Undecaprenyl-diphospho-N-acetylmuramoyl-(N-acetylglucosamine)-L-alanyl-gamma-D-glutamyl-L-lysyl-D-alanyl-D-alanine + UDP (R05662, EC 2.4.1.227). Catalysed by UDP-N-acetylglucosamine--N-acetylmuramyl-(pentapeptide) pyrophosphoryl-undecaprenol N-acetylglucosamine transferase: SVA_0695.
  UDP-N-acetylmuramoyl-L-alanyl-D-glutamate => UDP-N-acetylmuramoyl-L-alanyl-gamma-D-glutamyl-meso-2,6-diaminopimelate. ATP + UDP-N-acetylmuramoyl-L-alanyl-D-glutamate + meso-2,6-Diaminoheptanedioate <=> ADP + Orthophosphate + UDP-N-acetylmuramoyl-L-alanyl-gamma-D-glutamyl-meso-2,6-diaminopimelate (R02788, EC 6.3.2.13). Catalysed by UDP-N-acetylmuramoyl-L-alanyl-D-glutamate--2,6-diaminopimelate ligase: SVA_0690.
  UDP-N-acetylmuramoyl-L-alanyl-gamma-D-glutamyl-meso-2,6-diaminopimelate + D-Alanyl-D-alanine => UDP-N-acetylmuramoyl-L-alanyl-D-glutamyl-6-carboxy-L-lysyl-D-alanyl-D-alanine. ATP + UDP-N-acetylmuramoyl-L-alanyl-gamma-D-glutamyl-meso-2,6-diaminopimelate + D-Alanyl-D-alanine <=> ADP + Orthophosphate + UDP-N-acetylmuramoyl-L-alanyl-D-glutamyl-6-carboxy-L-lysyl-D-alanyl-D-alanine (R04617, EC 6.3.2.10). Catalysed by UDP-N-acetylmuramoyl-tripeptide--D-alanyl-D-alanine ligase: SVA_0691.
  UDP-N-acetylmuramoyl-L-alanyl-D-glutamyl-6-carboxy-L-lysyl-D-alanyl-D-alanine + di-trans,poly-cis-Undecaprenyl phosphate => Undecaprenyl-diphospho-N-acetylmuramoyl-L-alanyl-D-glutamyl-meso-2,6-diaminopimeloyl-D-alanyl-D-alanine. UDP-N-acetylmuramoyl-L-alanyl-D-glutamyl-6-carboxy-L-lysyl-D-alanyl-D-alanine + di-trans,poly-cis-Undecaprenyl phosphate <=> UMP + Undecaprenyl-diphospho-N-acetylmuramoyl-L-alanyl-D-glutamyl-meso-2,6-diaminopimeloyl-D-alanyl-D-alanine (R05630, EC 2.7.8.13). Catalysed by phospho-N-acetylmuramoyl-pentapeptide-transferase: SVA_0692.
  Undecaprenyl-diphospho-N-acetylmuramoyl-L-alanyl-D-glutamyl-meso-2,6-diaminopimeloyl-D-alanyl-D-alanine => Undecaprenyl-diphospho-N-acetylmuramoyl-(N-acetylglucosamine)-L-alanyl-D-glutamyl-meso-2,6-diaminopimeloyl-D-alanyl-D-alanine. Undecaprenyl-diphospho-N-acetylmuramoyl-L-alanyl-D-glutamyl-meso-2,6-diaminopimeloyl-D-alanyl-D-alanine + UDP-N-acetyl-alpha-D-glucosamine <=> Undecaprenyl-diphospho-N-acetylmuramoyl-(N-acetylglucosamine)-L-alanyl-D-glutamyl-meso-2,6-diaminopimeloyl-D-alanyl-D-alanine + UDP (R05032, EC 2.4.1.227). Catalysed by UDP-N-acetylglucosamine--N-acetylmuramyl-(pentapeptide) pyrophosphoryl-undecaprenol N-acetylglucosamine transferase: SVA_0695.
  UDP-N-acetyl-3-(1-carboxyvinyl)-D-glucosamine => UDP-N-acetylmuramate. UDP-N-acetylmuramate + NADP+ <=> UDP-N-acetyl-3-(1-carboxyvinyl)-D-glucosamine + NADPH + H+ (R03192, EC 1.3.1.98). Catalysed by UDP-N-acetylmuramate dehydrogenase: SVA_0697.
  D-Alanine <=> D-Alanyl-D-alanine. ATP + 2 D-Alanine <=> ADP + Orthophosphate + D-Alanyl-D-alanine (R01150, EC 6.3.2.4). Catalysed by D-alanine-D-alanine ligase: SVA_0698, SVA_1279.
  trans,trans-Farnesyl diphosphate => di-trans,poly-cis-Undecaprenyl diphosphate. trans,trans-Farnesyl diphosphate + 8 Isopentenyl diphosphate <=> di-trans,poly-cis-Undecaprenyl diphosphate + 8 Diphosphate (R06447, EC 2.5.1.31). Catalysed by undecaprenyl diphosphate synthase: SVA_1620.
  di-trans,poly-cis-Undecaprenyl diphosphate => di-trans,poly-cis-Undecaprenyl phosphate. di-trans,poly-cis-Undecaprenyl diphosphate + H2O <=> di-trans,poly-cis-Undecaprenyl phosphate + Orthophosphate (R05627, EC 3.6.1.27). Catalysed by undecaprenyl-diphosphatase: SVA_2143; undecaprenyl-diphosphatase: SVA_0972.

## Other genes on the map
  SVA_0689: cell division protein [K03587; EC 3.4.16.4]
  SVA_0694: cell division protein FtsW [K03588; EC 2.4.99.28]
  SVA_3617: peptidoglycan transglycosylase [K03814; EC 2.4.99.28]
  SVA_0423: penicillin-binding protein [K05365; EC 2.4.99.28, 3.4.16.4]
  SVA_0048: peptidase [K05366; EC 2.4.99.28, 3.4.16.4]
  SVA_0179: penicillin-binding protein 2 [K05515; EC 3.4.16.4]
  SVA_0178: peptidoglycan glycosyltransferase [K05837; EC 2.4.99.28]
  SVA_0175: D-alanyl-D-alanine carboxypeptidase [K07258; EC 3.4.16.4]
  SVA_2368: D-alanyl-D-alanine carboxypeptidase [K07259; EC 3.4.16.4, 3.4.21.-]

The pathway described above: Peptidoglycan biosynthesis - Sulfurifustis variabilis
KEGG pathway sva00550
Class: Metabolism > Glycan biosynthesis and metabolism
